One subsystem of EMBL GEMs Methyloligella halotolerans VKM B 2706, a genome-scale metabolic model of Methyloligella halotolerans VKM B 2706: 6 reactions and 4 genes.
The model file names no subsystems; reactions are grouped by the subsystem or pathway that their identifiers have in BiGG, VMH, KEGG or MetaCyc, so a group may be only a fragment of its pathway.

- Acetate + ATP <-> Acetyl phosphate + ADP in the cytosol. Acetate kinase (EC 2.7.2.15), encoded by WP_069096093.1.
- Acetyl-CoA + Phosphate <-> Acetyl phosphate + Coenzyme A in the cytosol. Phosphotransacetylase (EC 2.3.1.8), encoded by WP_069096092.1.
- Acetate + ATP + Coenzyme A -> Acetyl-CoA + AMP + Diphosphate in the cytosol. Acetyl-CoA synthetase (EC 6.2.1.1), encoded by WP_069094479.1.
- Acetol + H+ + Nicotinamide adenine dinucleotide phosphate - reduced -> (S)-Propane-1,2-diol + Nicotinamide adenine dinucleotide phosphate in the cytosol. Aldose reductase (acetol), no gene assigned.
- Acetaldehyde + H+ + Nicotinamide adenine dinucleotide - reduced -> Ethanol + Nicotinamide adenine dinucleotide in the cytosol. Alcohol dehydrogenase  reverse rxn  acetaldehyde   ethanol (EC 1.1.1.71), encoded by WP_069096278.1.
- Ethanol + Nicotinamide adenine dinucleotide <-> Acetaldehyde + H+ + Nicotinamide adenine dinucleotide - reduced in the cytosol. Alcohol dehydrogenase (ethanol) (EC 1.1.1.71), encoded by WP_069096278.1.

Subsystem: Pyruvate metabolism